# Protein modification > targeting peptide maturation > mitochondrion > MPP mitochondrial signal peptidase heterodimer > subunit beta

Organism: Salvia bowleyana
Source: MapMan bin assignment (PLAZA 5.0)

Genes assigned to this bin (1):
- SalBow1G0252

Identifier: 18.11.2.2.2
Parent bin: Protein modification > targeting peptide maturation > mitochondrion > MPP mitochondrial signal peptidase heterodimer
